Organism: Carica papaya
Source: MapMan bin assignment (PLAZA 5.0)

Genes assigned to this bin (1):
- Cpa.g.sc21.85

MapMan bin: Amino acid metabolism > biosynthesis > aspartate family > aspartate-derived amino acids > bifunctional homoserine dehydrogenase and aspartate kinase
Identifier: 4.1.2.2.4
Parent bin: Amino acid metabolism > biosynthesis > aspartate family > aspartate-derived amino acids
